One subsystem of fwgem Scytosiphon promiscuus MALE, a genome-scale metabolic model of Scytosiphon promiscuus: 4 reactions and 9 genes.

- S-adenosyl-L-methionine + 3-demethylubiquinol-9 => H+ + ubiquinol-9 + S-adenosyl-L-homocysteine in the cytosol. 2-octaprenyl-3-methyl-5-hydroxy-6-methoxy-1,4-benzoquinone methyltransferase, encoded by (S_promiscuus_M_contig15_3208_1) or (S_promiscuus_M_contig8_18096_1).
- all-trans-nonaprenyl diphosphate + 4-Hydroxybenzoate => 4-hydroxy-3-nonaprenylbenzoate + diphosphate in the cytosol. solanesyl-diphosphate:4-hydroxybenzoate nonaprenyltransferase, encoded by (S_promiscuus_M_contig4_12024_1) or (S_promiscuus_M_contig19_4616_1) or (S_promiscuus_M_contig4_12025_1).
- S-adenosyl-L-methionine + 2-methoxy-6-all trans-nonaprenyl-1,4-benzoquinol => H+ + 6-methoxy-3-methyl-2-all-trans-nonaprenyl-1,4-benzoquinol + S-adenosyl-L-homocysteine in the cytosol. RXN-9242, encoded by (S_promiscuus_M_contig1_154_1) or (S_promiscuus_M_contig29_8401_1) or (S_promiscuus_M_contig29_8673_1).
- S-adenosyl-L-methionine + 3,4-dihydroxy-5-all-trans-nonaprenylbenzoate => H+ + 3-methoxy-4-hydroxy-5-all-trans-nonaprenylbenzoate + S-adenosyl-L-homocysteine in the cytosol. nonaprenyldihydroxybenzoate methyltransferase, encoded by (S_promiscuus_M_contig8_18096_1) or (S_promiscuus_M_contig13_2142_1).

Subsystem: ubiquinol-9 biosynthesis (eukaryotic)